GMP biosynthesis in Seriola dumerili

Class: Purine metabolism. Proteins placed by automatic annotation (unreviewed entries).

Sub-pathway: GMP from XMP (L-Gln route)
Step 1 of 1: GMP synthase (glutamine-hydrolyzing) (EC 6.3.5.2). Genes: ENSSDUG00000011961.1 (A0A3B4UDD2)
  XMP + L-glutamine + ATP + H2O = GMP + L-glutamate + AMP + diphosphate + 2 H(+) [RHEA:11680]
